Organism: Rattus norvegicus (translated from human by orthology)

Regulation collected from pathway and interaction resources:
1. Phosphorylation at Ser296 by Mapk3 [SIGNOR; PMID 16286470]; Mapk1 [SIGNOR; PMID 16286470]
2. Phosphorylation at Ser323 by Mapk3 [SIGNOR; PMID 16286470]; Mapk1 [SIGNOR; PMID 16286470]
3. Phosphorylation at Ser359 by Mapk3 [SIGNOR; PMID 10617468]; Mapk1 [SIGNOR; PMID 10617468]

Target: Dusp1
Identifier: Q64623
Protein name: Dual specificity protein phosphatase 1